EMBL GEMs Lactobacillus coryniformis subsp coryniformis KCTC 3167 DSM 20001: Citric Acid Cycle
Organism: Lactobacillus coryniformis subsp coryniformis KCTC 3167 DSM 20001
10 reactions and 10 genes.
The model file names no subsystems; reactions are grouped by the subsystem or pathway that their identifiers have in BiGG, VMH, KEGG or MetaCyc, so a group may be only a fragment of its pathway.

reaction | equation | compartment | EC | gene rule | PMID
Fumarase | Fumarate + H2O ⇌ L-Malate | cytosol | 4.2.1.2 | WP_010010209.1 | -
Malate dehydrogenase | L-Malate + NAD+ ⇌ H+ + NADH + Oxaloacetate | cytosol | 1.1.1.37 | WP_056943265.1 or WP_056943319.1 | -
Citrate synthase | Acetyl-CoA + H2O + Oxaloacetate → Citrate + CoA + H+ | cytosol | 2.3.3.3 | WP_010009168.1 | -
Aconitase | Citrate ⇌ Isocitrate | cytosol | 4.2.1.3 | WP_010009167.1 | -
Aconitase (half-reaction B, Isocitrate hydro-lyase) | Cis-Aconitate + H2O ⇌ Isocitrate | cytosol | 4.2.1.3 | WP_010009167.1 | -
Isocitrate dehydrogenase (NADP) | Isocitrate + NADP+ ⇌ 2-Oxoglutarate + CO2 + NADPH | cytosol | 1.1.1.42 | WP_010009174.1 | -
2 oxoglutarate decarboxylase | 2-Oxoglutarate + H+ → CO2 + Succinic semialdehyde | cytosol | 4.1.1.71 | WP_010010885.1 | -
Aconitase (half-reaction A, Citrate hydro-lyase) | Citrate ⇌ Cis-Aconitate + H2O | cytosol | 4.2.1.3 | WP_010009167.1 | -
Citrate lyase | Citrate → Acetate + Oxaloacetate | cytosol | 4.1.3.6 | WP_010011826.1 and WP_010011827.1 and WP_010011841.1 | -
Succinyl-CoA synthetase (ADP-forming) | ATP + CoA + Succinate ⇌ ADP + Phosphate + Succinyl-CoA | cytosol | 6.2.1.5 | - | -